Lactobacillus sakei subsp. sakei 23K
====================================

Carbohydrate-active enzymes of this genome, by CAZy family (locus or protein name [GenBank protein]).
Taxonomy ID: 314315
Lineage: cellular organisms; Bacteria; Firmicutes; Bacilli; Lactobacillales; Lactobacillaceae; Lactobacillus; Lactobacillus sakei; Lactobacillus sakei subsp. sakei
Glycoside Hydrolases (GH) in 13 proteins; GlycosylTransferases (GT) in 17 proteins; Carbohydrate Esterases (CE) in 3 proteins; Carbohydrate-Binding Modules (CBM) in 4 proteins

GH1
  LSA1169 [CAI55471.1]
  LSA1531 [CAI55838.1]
GH2
  LSA1711+LSA1710 (LacL+LacM) [CAI56017.1]
GH13
  LSA1199 (TreC) [CAI55503.1]
  LSA1791 (DexB) [CAI56099.1]
GH25
  LSA1538 [CAI55845.1]
  LSA1788 [CAI56096.1]
GH32
  LSA1793 (ScrB) [CAI56101.1]
GH36
  LSA1795 (MelA) [CAI56103.1]
GH73
  LSA0532 [CAI54832.1]
  LSA1558 [CAI55865.1]
GH73+CBM50+CBM50+CBM50+CBM50+CBM50
  LSA1437 [CAI55739.1]
GH88
  LSA1785 (possible fragment) [CAI56093.1]
GT2
  LSA1246 [CAI55550.1]
  LSA1510_d [CAI55814.1]
  LSA1519 [CAI55826.1]
  LSA1572 [CAI55879.1]
GT4
  LSA0461 [CAI54762.1]
  LSA1206 [CAI55510.1]
  LSA1510_e [CAI55815.1]
  LSA1573 [CAI55880.1]
GT8+GT8
  LSA0162 [CAI54459.1]
  LSA1474 [CAI55776.1]
GT8
  LSA1510_f [CAI55816.1]
GT26
  LSA1571 (TagA) [CAI55878.1]
GT28
  LSA0748 (MurG) [CAI55052.1]
GT32
  LSA1578 [CAI55885.1]
GT51
  LSA0416 (pbp1B) [CAI54717.1]
  LSA0621 (pbp2A) [CAI54925.1]
  LSA0917 (pbp1A) [CAI55219.1]
CE4
  LSA1812 [CAI56120.1]
CE6
  LSA0150 [CAI54447.1]
CE9
  LSA1588 (NagA) [CAI55895.1]
CBM33
  LSA1008 [CAI55310.1]
CBM50
  LCA_1159 [CAI55461.1]
  LCA_1165 [CAI55467.1]